UMP biosynthesis via de novo pathway in Rubrobacter taiwanensis

Class: Pyrimidine metabolism. Proteins placed by automatic annotation (unreviewed entries).

Sub-pathway: (S)-dihydroorotate from bicarbonate
Step 1 of 3: carbamoyl-phosphate synthase (glutamine-hydrolyzing) (EC 6.3.5.5); glutaminase (EC 3.5.1.2). Genes: carA (E0L93_07050, A0A4R1BJ86)
  hydrogencarbonate + L-glutamine + 2 ATP + H2O = carbamoyl phosphate + L-glutamate + 2 ADP + phosphate + 2 H(+) [RHEA:18633]
  L-glutamine + H2O = L-glutamate + NH4(+) [RHEA:15889]
Step 1 of 3: carbamoyl-phosphate synthase (glutamine-hydrolyzing) (EC 6.3.5.5); carbamoyl-phosphate synthase (ammonia) (EC 6.3.4.16). Genes: carB (E0L93_07045, A0A4R1BJ06)
  hydrogencarbonate + L-glutamine + 2 ATP + H2O = carbamoyl phosphate + L-glutamate + 2 ADP + phosphate + 2 H(+) [RHEA:18633]
  hydrogencarbonate + NH4(+) + 2 ATP = carbamoyl phosphate + 2 ADP + phosphate + 2 H(+) [RHEA:18029]
Step 2 of 3: aspartate carbamoyltransferase (EC 2.1.3.2). Genes: pyrB (E0L93_07060, A0A4R1BJ27)
  carbamoyl phosphate + L-aspartate = N-carbamoyl-L-aspartate + phosphate + H(+) [RHEA:20013]
Step 3 of 3: dihydroorotase (EC 3.5.2.3). Genes: pyrC (E0L93_07055, A0A4R1BJC6)
  (S)-dihydroorotate + H2O = N-carbamoyl-L-aspartate + H(+) [RHEA:24296]

Sub-pathway: UMP from orotate
Step 1 of 2: orotate phosphoribosyltransferase (EC 2.4.2.10). Genes: pyrE (E0L93_12085, A0A4V2NW24)
  orotidine 5'-phosphate + diphosphate = orotate + 5-phospho-alpha-D-ribose 1-diphosphate [RHEA:10380]
Step 2 of 2: orotidine-5'-phosphate decarboxylase (EC 4.1.1.23). Genes: pyrF (E0L93_12095, A0A4R1BF57)
  orotidine 5'-phosphate + H(+) = UMP + CO2 [RHEA:11596]

Not placed at a step:
Member. Genes: pyrD (E0L93_07035, A0A4R1BJ28)
  (S)-dihydroorotate + A = orotate + AH2 [RHEA:18073]
